Pathway: Teichoic acid biosynthesis - Thalassobaculum sp. OXR-137
KEGG pathway thar00552
Organism: Thalassobaculum sp. OXR-137 (Prokaryotes > Bacteria > Alphaproteobacteria > Thalassobaculum)
Projected from a reference pathway through KEGG orthologs, so not all of it need apply to this organism.
Class: Metabolism > Glycan biosynthesis and metabolism

[Reactions]
  di-trans,poly-cis-Undecaprenyl diphosphate => di-trans,poly-cis-Undecaprenyl phosphate. di-trans,poly-cis-Undecaprenyl diphosphate + H2O <=> di-trans,poly-cis-Undecaprenyl phosphate + Orthophosphate (R05627, EC 3.6.1.27). Catalysed by undecaprenyl-diphosphatase: T8K17_03460, T8K17_22955; undecaprenyl-diphosphatase: T8K17_22020.
